One subsystem of AGORA2 Bacteroides xylanisolvens ERR2230096, a genome-scale metabolic model of Bacteroides xylanisolvens ERR2230096, version 2.01: 8 reactions and 8 genes.

1. 4-amino-5-hydroxymethyl-2-methylpyrimidine synthetase
   5-amino-1-(5-phospho-D-ribosyl)imidazole + H2O -> 4-Amino-5-hydroxymethyl-2-methylpyrimidine + glycolaldehyde + 0.5 O2 + phosphate  (cytosol)
   Genes: ERR2230096.contigs.RAST.CDS.4345

2. hydroxymethylpyrimidine kinase (ATP), EC 2.7.1.49
   4-Amino-5-hydroxymethyl-2-methylpyrimidine + ATP -> 4-Amino-2-methyl-5-phosphomethylpyrimidine + ADP + H+  (cytosol)
   Genes: ERR2230096.contigs.RAST.CDS.452

3. phosphomethylpyrimidine kinase, EC 2.7.4.7
   4-Amino-2-methyl-5-phosphomethylpyrimidine + ATP -> 2-Methyl-4-amino-5-hydroxymethylpyrimidine diphosphate + ADP  (cytosol)
   Genes: ERR2230096.contigs.RAST.CDS.452

4. thiamine-phosphate diphosphorylase, EC 2.5.1.3
   2-Methyl-4-amino-5-hydroxymethylpyrimidine diphosphate + 4-Methyl-5-(2-phosphoethyl)-thiazole + H+ -> Diphosphate + Thiamin monophosphate  (cytosol)
   Genes: ERR2230096.contigs.RAST.CDS.4343

5. thiamine-phosphate kinase, EC 2.7.4.16
   ATP + Thiamin monophosphate -> ADP + Thiamine diphosphate  (cytosol)
   Genes: ERR2230096.contigs.RAST.CDS.118

6. 4-amino-2-methyl-5-phosphomethylpyrimidine synthetase
   5-amino-1-(5-phospho-D-ribosyl)imidazole + H2O + NAD+ -> 4-Amino-2-methyl-5-phosphomethylpyrimidine + 2 Formate + 3 H+ + NADH  (cytosol)

7. thiazole phosphate synthesis
   ATP + L-cysteine + 1-deoxy-D-xylulose 5-phosphate + L-tyrosine -> 4-Hydroxy-benzyl alcohol + 4-Methyl-5-(2-phosphoethyl)-thiazole + L-alanine + AMP + CO2 + H2O + H+ + Diphosphate  (cytosol)
   Genes: unknown gene and ERR2230096.contigs.RAST.CDS.4342 and unknown gene and ERR2230096.contigs.RAST.CDS.4344 and ERR2230096.contigs.RAST.CDS.4347 and unknown gene

8. Thiamin Pyrophosphokinase (Ec 2.7.6.2)
   ATP + Thiamin -> AMP + H+ + Thiamine diphosphate  (cytosol)
   Genes: ERR2230096.contigs.RAST.CDS.2812

Subsystem: Thiamine metabolism